Organism: Pedobacter cryophilus. Proteins placed by automatic annotation (unreviewed entries).

Member: pyruvate, water dikinase (EC 2.7.9.2). Genes: ppsA (FA046_10585, A0A4U1BXT2), ppsA (FA046_09745, A0A4U1C3Z8)
  pyruvate + ATP + H2O = phosphoenolpyruvate + AMP + phosphate + 2 H(+) [RHEA:11364]
Member: glucose-6-phosphate isomerase (EC 5.3.1.9). Genes: pgi (FA046_15880, A0A4U1BX36)
  alpha-D-glucose 6-phosphate = beta-D-fructose 6-phosphate [RHEA:11816]
Member: triose-phosphate isomerase (EC 5.3.1.1). Genes: tpiA (FA046_08015, A0A4U1C4H3)
  D-glyceraldehyde 3-phosphate = dihydroxyacetone phosphate [RHEA:18585]
Member: phosphoenolpyruvate carboxykinase (ATP) (EC 4.1.1.49). Genes: pckA (FA046_04905, A0A4U1C9C1)
  oxaloacetate + ATP = phosphoenolpyruvate + ADP + CO2 [RHEA:18617]

Pathway: gluconeogenesis (carbohydrate biosynthesis) in Pedobacter cryophilus.
